EMBL GEMs Rhodopirellula islandica K833: Valine, leucine, and isoleucine metabolism
Organism: Rhodopirellula islandica K833
16 reactions and 12 genes.
The model file names no subsystems; reactions are grouped by the subsystem or pathway that their identifiers have in BiGG, VMH, KEGG or MetaCyc, so a group may be only a fragment of its pathway.

reaction | equation | compartment | EC | gene rule | PMID
ACLS: Acetolactate synthase | H+ + 2 Pyruvate => (S)-2-Acetolactate + CO2 | cytosol | 2.2.1.6 | - | -
KARA1: Ketol-acid reductoisomerase (2,3-dihydroxy-3-methylbutanoate) | (R)-2,3-Dihydroxy-3-methylbutanoate + NADP+ <=> (S)-2-Acetolactate + H+ + NADPH | cytosol | 1.1.1.86 | WP_047817560.1 | -
DHAD1: Dihydroxy-acid dehydratase (2,3-dihydroxy-3-methylbutanoate) | (R)-2,3-Dihydroxy-3-methylbutanoate => 3-Methyl-2-oxobutanoate + H2O | cytosol | 4.2.1.9 | WP_047813278.1 or WP_047813685.1 or WP_047817480.1 | -
IPPS: 2-isopropylmalate synthase | 3-Methyl-2-oxobutanoate + Acetyl-CoA + H2O => 3-Carboxy-3-hydroxy-4-methylpentanoate + CoA + H+ | cytosol | 2.3.3.13 | WP_047815993.1 | -
IPPMIb: 2-isopropylmalate hydratase | 2-Isopropylmaleate + H2O <=> 3-Carboxy-3-hydroxy-4-methylpentanoate | cytosol | 4.2.1.33 | WP_047814905.1 or (WP_047814904.1 and WP_047814905.1) | -
VALTA: Valine transaminase | 2-Oxoglutarate + L-Valine <=> 3-Methyl-2-oxobutanoate + L-Glutamate | cytosol | 2.6.1.6 | WP_047812821.1 or WP_047817120.1 | -
ILETA: Isoleucine transaminase | 2-Oxoglutarate + L-Isoleucine <=> (S)-3-Methyl-2-oxopentanoate + L-Glutamate | cytosol | 2.6.1.42 | WP_047812821.1 or WP_047817120.1 | -
LEUTA: Leucine transaminase | 2-Oxoglutarate + L-Leucine <=> 4-Methyl-2-oxopentanoate + L-Glutamate | cytosol | 2.6.1.67 | WP_047817120.1 | -
LEUTAi: Leucine transaminase (irreversible) | 4-Methyl-2-oxopentanoate + L-Glutamate => 2-Oxoglutarate + L-Leucine | cytosol | 2.6.1.67 | WP_047812821.1 | -
IPMD: 3-isopropylmalate dehydrogenase | 3-Carboxy-2-hydroxy-4-methylpentanoate + NAD+ => 3-Carboxy-4-methyl-2-oxopentanoate + H+ + NADH | cytosol | 1.1.1.85 | WP_047814926.1 or WP_047815452.1 | -
OMCDC: 2-Oxo-4-methyl-3-carboxypentanoate decarboxylation | 3-Carboxy-4-methyl-2-oxopentanoate + H+ => 4-Methyl-2-oxopentanoate + CO2 | cytosol | 1.1.1.85 | WP_047815452.1 (can also be spontaneous) | -
IPPMIa: 3-isopropylmalate dehydratase | 3-Carboxy-2-hydroxy-4-methylpentanoate <=> 2-Isopropylmaleate + H2O | cytosol | 4.2.1.33 | WP_047814905.1 or (WP_047814904.1 and WP_047814905.1) | -
THRD_L: L-threonine deaminase | L-Threonine => 2-Oxobutanoate + Ammonium | cytosol | 4.3.1.19 | WP_047813532.1 | -
ACHBS: 2-aceto-2-hydroxybutanoate synthase | 2-Oxobutanoate + H+ + Pyruvate => (S)-2-Aceto-2-hydroxybutanoate + CO2 | cytosol | 2.2.1.6 | - | -
KARA2: Ketol-acid reductoisomerase (2-Acetolactate) | (S)-2-Aceto-2-hydroxybutanoate + H+ + NADPH <=> (R)-2,3-Dihydroxy-3-methylpentanoate + NADP+ | cytosol | 1.1.1.86 | WP_047817560.1 | -
DHAD2: Dihydroxy-acid dehydratase (2,3-dihydroxy-3-methylpentanoate) | (R)-2,3-Dihydroxy-3-methylpentanoate => (S)-3-Methyl-2-oxopentanoate + H2O | cytosol | 4.2.1.9 | WP_047813278.1 or WP_047813685.1 or WP_047817480.1 | -